# Base excision repair - Streptococcus dentalis
KEGG pathway sden03410
Organism: Streptococcus dentalis (Prokaryotes > Bacteria > Bacilli > Streptococcus)
Projected from a reference pathway through KEGG orthologs, so not all of it need apply to this organism.
Class: Genetic Information Processing > Replication and repair

Genes
* nth (SM121_08545): (GenBank) endonuclease III [K10773; EC 3.2.2.-, 4.2.99.18]
* SM121_07290: uracil-DNA glycosylase [K03648; EC 3.2.2.27]
* mutY (SM121_07080): (GenBank) A/G-specific adenine glycosylase [K03575; EC 3.2.2.31]
* mutM (SM121_04920): (GenBank) DNA-formamidopyrimidine glycosylase [K10563; EC 3.2.2.23, 4.2.99.18]
* SM121_02580: DNA-3-methyladenine glycosylase I [K01246; EC 3.2.2.20]
* SM121_08530: exodeoxyribonuclease III [K01142; EC 3.1.11.2]
* polA (SM121_01520): (GenBank) DNA polymerase I [K02335; EC 2.7.7.7]
* recJ (SM121_05550): (GenBank) single-stranded-DNA-specific exonuclease RecJ [K07462; EC 3.1.-.-]
* ligA (SM121_07725): (GenBank) NAD-dependent DNA ligase LigA [K01972; EC 6.5.1.2]
